One subsystem of 71388.4 (emmamglass/ProbioticsAndWomensHealth), a genome-scale metabolic model of Vibrio halioticoli: 3 reactions and 2 genes.
The model file names no subsystems; reactions are grouped by the subsystem or pathway that their identifiers have in BiGG, VMH, KEGG or MetaCyc, so a group may be only a fragment of its pathway.
Identifiers like vbr:A6E01_08580 are KEGG genes, often of other species, which seem to stand in for this genome's matching genes.

1. rxn07689, EC 2.3.1.16
   (+)-7-Isojasmonic acid CoA + Acetyl-CoA ⇌ 3-Oxo-OPC4-CoA + CoA  (cytosol)
   Genes: vbr:A6E01_08580 or vbr:A6E01_12980

2. rxn07681, EC 2.3.1.16
   OPC6-CoA + Acetyl-CoA ⇌ 3-Oxo-OPC8-CoA + CoA  (cytosol)
   Genes: vbr:A6E01_08580 or vbr:A6E01_12980

3. rxn07685, EC 2.3.1.16
   OPC4-CoA + Acetyl-CoA ⇌ 3-Oxo-OPC6-CoA + CoA  (cytosol)
   Genes: vbr:A6E01_08580 or vbr:A6E01_12980

Genes: vbr:A6E01_08580, vbr:A6E01_12980

Subsystem: alpha-Linolenic acid metabolism